Receptor: K4D0W0
Organism: Solanum lycopersicum

Ligands in cell-cell communication lists:
1. K4C1Q6: listed by PlantPhoneDB; from orthologs
2. LeEXP2: listed by PlantPhoneDB; from orthologs